One carbon pool by folate - Flavobacterium alkalisoli
KEGG pathway fak00670
Organism: Flavobacterium alkalisoli (Prokaryotes > Bacteria > Bacteroidota > Flavobacterium)
The steps and any description are KEGG's general ones. This genome's genes are matched to them by orthology.
Class: Metabolism > Metabolism of cofactors and vitamins

## C1-unit interconversion, prokaryotes (module M00140, partly present)
Step 1: Tetrahydrofolate <=> 5,10-Methylenetetrahydrofolate. 5,10-Methylenetetrahydrofolate + Glycine + H2O <=> Tetrahydrofolate + L-Serine (R00945, EC 2.1.2.1). Catalysed by glycine hydroxymethyltransferase: FUA48_16325.
Step 2: 5,10-Methylenetetrahydrofolate <=> 5,10-Methenyltetrahydrofolate. 5,10-Methylenetetrahydrofolate + NADP+ <=> 5,10-Methenyltetrahydrofolate + NADPH (R01220, EC 1.5.1.5). Catalysed by methylenetetrahydrofolate dehydrogenase (NADP+) / methenyltetrahydrofolate cyclohydrolase: FUA48_07975.
Step 3: 5,10-Methenyltetrahydrofolate <=> 10-Formyltetrahydrofolate. 5,10-Methenyltetrahydrofolate + H2O <=> 10-Formyltetrahydrofolate + H+ (R01655, EC 3.5.4.9). Catalysed by methylenetetrahydrofolate dehydrogenase (NADP+) / methenyltetrahydrofolate cyclohydrolase: FUA48_07975.
Step 4: 10-Formyltetrahydrofolate <=> Tetrahydrofolate. Reaction R00943. No gene is listed for this step.

## Further reactions
  5-Methyltetrahydrofolate <=> Tetrahydrofolate. 5-Methyltetrahydrofolate + L-Homocysteine <=> Tetrahydrofolate + L-Methionine (R00946, EC 2.1.1.13). Catalysed by 5-methyltetrahydrofolate--homocysteine methyltransferase: FUA48_06690, metH (FUA48_06695).
  Tetrahydrofolate <=> 5,10-Methylenetetrahydrofolate. [Protein]-S8-aminomethyldihydrolipoyllysine + Tetrahydrofolate <=> Dihydrolipoylprotein + 5,10-Methylenetetrahydrofolate + Ammonia (R04125, EC 2.1.2.10). Catalysed by glycine cleavage system T protein (aminomethyltransferase): gcvT (FUA48_12390).
  5,10-Methylenetetrahydrofolate <=> Dihydrofolate. dUMP + 5,10-Methylenetetrahydrofolate <=> Dihydrofolate + dTMP (R02101, EC 2.1.1.45). Catalysed by thymidylate synthase: FUA48_06600.
  Dihydrofolate <=> Tetrahydrofolate. Tetrahydrofolate + NAD+ <=> Dihydrofolate + NADH + H+ (R00936, EC 1.5.1.3). Catalysed by dihydrofolate reductase: FUA48_06590.
  Dihydrofolate <=> Tetrahydrofolate. Tetrahydrofolate + NADP+ <=> Dihydrofolate + NADPH + H+ (R00939, EC 1.5.1.3). Catalysed by dihydrofolate reductase: FUA48_06590.
  5,10-Methylenetetrahydrofolate => 5-Methyltetrahydrofolate. 5-Methyltetrahydrofolate + NAD+ <=> 5,10-Methylenetetrahydrofolate + NADH + H+ (R07168, EC 1.5.1.54). Catalysed by methylenetetrahydrofolate reductase (NADH): metF (FUA48_06700).
  5,10-Methenyltetrahydrofolate => Folinic acid. Folinic acid <=> 5,10-Methenyltetrahydrofolate + H2O (R02300, EC 2.1.2.10). Catalysed by glycine cleavage system T protein (aminomethyltransferase): gcvT.
  Folinic acid => 5,10-Methenyltetrahydrofolate. ATP + Folinic acid + H+ <=> ADP + Orthophosphate + 5,10-Methenyltetrahydrofolate (R02301, EC 6.3.3.2). Catalysed by 5-formyltetrahydrofolate cyclo-ligase: FUA48_04645.
  5,10-Methenyltetrahydrofolate => Tetrahydrofolate. 5'-Phosphoribosylglycinamide + 5,10-Methenyltetrahydrofolate + H2O <=> 5'-Phosphoribosyl-N-formylglycinamide + Tetrahydrofolate (R04326, EC 2.1.2.2). Catalysed by phosphoribosylglycinamide formyltransferase 1: FUA48_04800.
  10-Formyltetrahydrofolate => Tetrahydrofolate. L-Methionyl-tRNA + 10-Formyltetrahydrofolate <=> Tetrahydrofolate + N-Formylmethionyl-tRNA (R03940, EC 2.1.2.9). Catalysed by methionyl-tRNA formyltransferase: FUA48_08335.
  10-Formyltetrahydrofolate <=> Tetrahydrofolate. 10-Formyltetrahydrofolate + 5'-Phosphoribosylglycinamide <=> Tetrahydrofolate + 5'-Phosphoribosyl-N-formylglycinamide (R04325, EC 2.1.2.2). Catalysed by phosphoribosylglycinamide formyltransferase 1: FUA48_04800.
  10-Formyltetrahydrofolate <=> Tetrahydrofolate. 10-Formyltetrahydrofolate + 1-(5'-Phosphoribosyl)-5-amino-4-imidazolecarboxamide <=> Tetrahydrofolate + 1-(5'-Phosphoribosyl)-5-formamido-4-imidazolecarboxamide (R04560, EC 2.1.2.3). Catalysed by phosphoribosylaminoimidazolecarboxamide formyltransferase / IMP cyclohydrolase: purH (FUA48_06550).
  Folate => Tetrahydrofolate. Tetrahydrofolate + 2 NAD+ <=> Folate + 2 NADH + 2 H+ (R00937, EC 1.5.1.3). Catalysed by dihydrofolate reductase: FUA48_06590.
  Folate => Tetrahydrofolate. Tetrahydrofolate + 2 NADP+ <=> Folate + 2 NADPH + 2 H+ (R00940, EC 1.5.1.3). Catalysed by dihydrofolate reductase: FUA48_06590.
  Folate <=> Dihydrofolate. Dihydrofolate + NAD+ <=> Folate + NADH + H+ (R02235, EC 1.5.1.3). Catalysed by dihydrofolate reductase: FUA48_06590.
  Folate <=> Dihydrofolate. Dihydrofolate + NADP+ <=> Folate + NADPH + H+ (R02236, EC 1.5.1.3). Catalysed by dihydrofolate reductase: FUA48_06590.

## Modules complete in this genome
  Glycine cleavage system (M00621)
